Organism: Intrasporangium oryzae NRRL B-24470. Proteins placed by automatic annotation (unreviewed entries).

Sub-pathway: menaquinol from 1,4-dihydroxy-2-naphthoate
Step 1 of 2: 1,4-dihydroxy-2-naphthoate polyprenyltransferase (EC 2.5.1.74). Genes: menA (N865_19915, W9G1R8)
  an all-trans-polyprenyl diphosphate + 1,4-dihydroxy-2-naphthoate + H(+) = a 2-demethylmenaquinol + CO2 + diphosphate [RHEA:26478]
Step 2 of 2: demethylmenaquinone methyltransferase (EC 2.1.1.163). Genes: menG (N865_20055, W9G3I3)
  a 2-demethylmenaquinol + S-adenosyl-L-methionine = a menaquinol + S-adenosyl-L-homocysteine + H(+) [RHEA:42640]

Not placed at a step:
Member: o-succinylbenzoate synthase (EC 4.2.1.113). Genes: menC (N865_20075, W9G199)
  (1R,6R)-6-hydroxy-2-succinyl-cyclohexa-2,4-diene-1-carboxylate = 2-succinylbenzoate + H2O [RHEA:10196]
Member: 2-succinyl-5-enolpyruvyl-6-hydroxy-3-cyclohexene-1-carboxylic-acid synthase (EC 2.2.1.9). Genes: menD (N865_20065, W9G7L7)
  isochorismate + 2-oxoglutarate + H(+) = 5-enolpyruvoyl-6-hydroxy-2-succinyl-cyclohex-3-ene-1-carboxylate + CO2 [RHEA:25593]
Member: 1,4-dihydroxy-2-naphthoyl-CoA synthase (EC 4.1.3.36). Genes: menB (N865_20085, W9G4Y5)
  2-succinylbenzoyl-CoA + H(+) = 1,4-dihydroxy-2-naphthoyl-CoA + H2O [RHEA:26562]

Pathway: menaquinone biosynthesis (quinol/quinone metabolism) in Intrasporangium oryzae NRRL B-24470.
